# Protein biosynthesis > mRNA quality control > NGD No-Go Decay > DOM34-HBS1 aberrant mRNA detection complex > GTPase component HBS1/SPL33/SKI7

Organism: Lotus japonicus
Source: MapMan bin assignment (PLAZA 5.0)

Genes assigned to this bin (1):
- Lj4g0007463

Identifier: 17.3.3.1.2
Parent bin: Protein biosynthesis > mRNA quality control > NGD No-Go Decay > DOM34-HBS1 aberrant mRNA detection complex
